Serratia marcescens AR_0130

Carbohydrate-active enzymes of this genome, by CAZy family (locus or protein name [GenBank protein]).
Taxonomy ID: 615
Lineage: cellular organisms; Bacteria; Pseudomonadati; Pseudomonadota; Gammaproteobacteria; Enterobacterales; Yersiniaceae; Serratia
Glycoside Hydrolases (GH) in 44 proteins; GlycosylTransferases (GT) in 54 proteins; Carbohydrate Esterases (CE) in 3 proteins; Auxiliary Activitys (AA) in 2 proteins; Carbohydrate-Binding Modules (CBM) in 12 proteins

GH1 (4): AM377_04035 [AWC78894.1]; AM377_02595 [AWC78625.1]; AM377_00565 [AWC78271.1]; AM377_12500 [AWC80433.1]
GH2 (1): AM377_15970 (LacZ) [AWC81084.1]
GH3 (3): AM377_06870 [AWC79404.1]; AM377_11655 [AWC80275.1]; AM377_09845 [AWC79954.1]
GH4 (1): AM377_23070 [AWC82386.1]
GH8 (1): AM377_00685 [AWC82674.1]
GH13 (2): AM377_02415 (TreC) [AWC78592.1]; AM377_06970 [AWC79423.1]
GH18 (2): AM377_00620 [AWC78279.1]; AM377_13630 [AWC80649.1]
GH18+CBM12 (1): AM377_06075 [AWC79262.1]
GH18+CBM5 (1): AM377_18175 [AWC81488.1]
GH20 (2): AM377_02435 [AWC78596.1]; AM377_06120 [AWC79271.1]
GH23 (6): AM377_21360 [AWC82070.1]; AM377_20370 [AWC81887.1]; AM377_19025 [AWC81651.1]; AM377_21195 [AWC82042.1]; AM377_03205 [AWC82696.1]; AM377_10950 [AWC80146.1]
GH23+CBM50+CBM50 (1): AM377_04280 [AWC82709.1]
GH24 (4): AM377_04170 [AWC78915.1]; AM377_16995 [AWC81273.1]; AM377_16525 [AWC81184.1]; AM377_08445 [AWC79695.1]
GH31 (1): AM377_18770 [AWC81603.1]
GH32 (2): AM377_10680 [AWC80097.1]; AM377_21305 [AWC82884.1]
GH39 (1): AM377_07990 [AWC82744.1]
GH73 (1): AM377_14725 (FlgJ) [AWC80857.1]
GH77 (1): AM377_23280 [AWC82426.1]
GH102 (1): AM377_19920 [AWC81806.1]
GH103 (2): AM377_17740 [AWC81413.1]; AM377_13785 [AWC82804.1]
GH186 (1): AM377_09480 (MdoG) [AWC79886.1]
GHnc (2): AM377_15225 [AWC80947.1]; AM377_09700 (MltG) [AWC79926.1]
GT1 (1): AM377_03370 [AWC78768.1]
GT2 (13): AM377_00675 (BcsA) [AWC78290.1]; AM377_09485 [AWC79887.1]; AM377_24205 [AWC82598.1]; AM377_14395 [AWC80792.1]; AM377_14070 [AWC82809.1]; AM377_15870 [AWC82824.1]; AM377_11060 [AWC80168.1]; AM377_14380 [AWC80789.1]; AM377_14385 [AWC80790.1]; AM377_08050 [AWC79623.1]; AM377_14405 [AWC80794.1]; AM377_12105 [AWC80359.1]; AM377_24245 [AWC82606.1]
GT4 (8): AM377_07955 [AWC79608.1]; AM377_14400 [AWC80793.1]; AM377_24230 [AWC82603.1]; AM377_24195 [AWC82596.1]; AM377_07970 [AWC79610.1]; AM377_24225 [AWC82602.1]; AM377_07965 [AWC82742.1]; AM377_08055 [AWC79624.1]
GT4+GT2 (1): AM377_08075 [AWC79628.1]
GT5 (1): AM377_23360 [AWC82441.1]
GT9 (6): AM377_05735 (RfaQ) [AWC79202.1]; AM377_24220 (RfaQ) [AWC82601.1]; AM377_24235 [AWC82604.1]; AM377_24185 [AWC82594.1]; AM377_24210 [AWC82599.1]; AM377_24190 [AWC82595.1]
GT19 (1): AM377_19745 [AWC81775.1]
GT20 (1): AM377_02685 (fragment) [AWC78643.1]
GT26 (1): AM377_00795 [AWC78312.1]
GT28 (1): AM377_03630 (MurG) [AWC78818.1]
GT30 (1): AM377_24240 [AWC82605.1]
GT35 (2): AM377_23285 [AWC82427.1]; AM377_23355 [AWC82440.1]
GT51 (4): AM377_19845 (PbpC) [AWC81791.1]; AM377_21810 [AWC82156.1]; AM377_20900 (MrcB) [AWC81987.1]; AM377_23165 [AWC82404.1]
GT56 (2): AM377_00785 [AWC78310.1]; AM377_02620 [AWC78630.1]
GT83 (1): AM377_11075 [AWC80170.1]
GT111+GT8 (1): AM377_08040 [AWC79621.1]
GT119 (2): AM377_03625 [AWC78817.1]; AM377_05930 [AWC79239.1]
GT120 (1): AM377_00790 [AWC78311.1]
GT121 (3): AM377_24200 [AWC82597.1]; AM377_22135 [AWC82217.1]; AM377_05740 [AWC79203.1]
GTnc (1): AM377_12110 [AWC80360.1]
CE4 (1): AM377_05760 (PuuE) [AWC79207.1]
CE9 (1): AM377_06090 [AWC79265.1]
CE11 (1): AM377_03660 (LpxC) [AWC78824.1]
AA10 (1): AM377_18185 [AWC81490.1]
AA10+CBM73 (1): AM377_05405 [AWC79138.1]
CBM34+GH13 (1): AM377_05055 [AWC79074.1]
CBM48+GH13 (2): AM377_23370 [AWC82443.1]; AM377_23375 [AWC82444.1]
CBM50 (4): AM377_03980 [AWC78886.1]; AM377_20285 [AWC81871.1]; AM377_13880 [AWC80696.1]; AM377_14215 [AWC80758.1]
CBM50+CBM50 (1): AM377_01855 [AWC78494.1]